A KEGG organism pathway
Organism: Aquisphaera giovannonii (Prokaryotes > Bacteria > Planctomycetota > Aquisphaera)
Genes are placed on KEGG's reference pathway by orthology. The organism may not use every step.

[Reaction sequence 1]
1) L-Aspartate => 4-Phospho-L-aspartate. ATP + L-Aspartate <=> ADP + 4-Phospho-L-aspartate (R00480, EC 2.7.2.4). Catalysed by aspartate kinase: lysC (OJF2_47830).
2) 4-Phospho-L-aspartate => L-Aspartate 4-semialdehyde. L-Aspartate 4-semialdehyde + Orthophosphate + NADP+ <=> 4-Phospho-L-aspartate + NADPH + H+ (R02291, EC 1.2.1.11). Catalysed by aspartate-semialdehyde dehydrogenase: asd (OJF2_58260).
3) L-Aspartate 4-semialdehyde => (2S,4S)-4-Hydroxy-2,3,4,5-tetrahydrodipicolinate. L-Aspartate 4-semialdehyde + Pyruvate <=> (2S,4S)-4-Hydroxy-2,3,4,5-tetrahydrodipicolinate + H2O (R10147, EC 4.3.3.7). Catalysed by 4-hydroxy-tetrahydrodipicolinate synthase: dapA_2 (OJF2_65630).
4) (2S,4S)-4-Hydroxy-2,3,4,5-tetrahydrodipicolinate => 2,3,4,5-Tetrahydrodipicolinate. 2,3,4,5-Tetrahydrodipicolinate + NAD+ + H2O <=> (2S,4S)-4-Hydroxy-2,3,4,5-tetrahydrodipicolinate + NADH + H+ (R04198, EC 1.17.1.8). Catalysed by 4-hydroxy-tetrahydrodipicolinate reductase: dapB (OJF2_25830). Alternatively: 2,3,4,5-Tetrahydrodipicolinate + NADP+ + H2O <=> (2S,4S)-4-Hydroxy-2,3,4,5-tetrahydrodipicolinate + NADPH + H+ (R04199, EC 1.17.1.8). Catalysed by 4-hydroxy-tetrahydrodipicolinate reductase: dapB.
5) 2,3,4,5-Tetrahydrodipicolinate <=> LL-2,6-Diaminoheptanedioate. LL-2,6-Diaminoheptanedioate + 2-Oxoglutarate <=> 2,3,4,5-Tetrahydrodipicolinate + L-Glutamate + H2O (R07613, EC 2.6.1.83). Catalysed by LL-diaminopimelate aminotransferase: dapL (OJF2_15270).
6) LL-2,6-Diaminoheptanedioate <=> meso-2,6-Diaminoheptanedioate (R02735, EC 5.1.1.7). Catalysed by diaminopimelate epimerase: dapF (OJF2_56360).
7) meso-2,6-Diaminoheptanedioate => L-Lysine. meso-2,6-Diaminoheptanedioate <=> L-Lysine + CO2 (R00451, EC 4.1.1.20). Catalysed by diaminopimelate decarboxylase: lysA (OJF2_47680).

[Further reactions]
* 2-Oxoadipate <=> L-2-Aminoadipate. L-2-Aminoadipate + 2-Oxoglutarate <=> 2-Oxoadipate + L-Glutamate (R01939, EC 2.6.1.39). Catalysed by 2-aminoadipate transaminase: lysN (OJF2_22110).
* N-Succinyl-2-L-amino-6-oxoheptanedioate <=> N-Succinyl-LL-2,6-diaminoheptanedioate. N-Succinyl-LL-2,6-diaminoheptanedioate + 2-Oxoglutarate <=> N-Succinyl-2-L-amino-6-oxoheptanedioate + L-Glutamate (R04475, EC 2.6.1.17). Catalysed by acetylornithine/N-succinyldiaminopimelate aminotransferase: argD (OJF2_49880).
* meso-2,6-Diaminoheptanedioate => UDP-N-acetylmuramoyl-L-alanyl-gamma-D-glutamyl-meso-2,6-diaminopimelate. ATP + UDP-N-acetylmuramoyl-L-alanyl-D-glutamate + meso-2,6-Diaminoheptanedioate <=> ADP + Orthophosphate + UDP-N-acetylmuramoyl-L-alanyl-gamma-D-glutamyl-meso-2,6-diaminopimelate (R02788, EC 6.3.2.13). Catalysed by UDP-N-acetylmuramoyl-L-alanyl-D-glutamate--2,6-diaminopimelate ligase: OJF2_42250.
* L-Homoserine <=> L-Aspartate 4-semialdehyde. L-Homoserine + NAD+ <=> L-Aspartate 4-semialdehyde + NADH + H+ (R01773, EC 1.1.1.3). Catalysed by homoserine dehydrogenase: hom (OJF2_17940).
* L-Homoserine <=> L-Aspartate 4-semialdehyde. L-Homoserine + NADP+ <=> L-Aspartate 4-semialdehyde + NADPH + H+ (R01775, EC 1.1.1.3). Catalysed by homoserine dehydrogenase: hom.

The pathway described above: Lysine biosynthesis - Aquisphaera giovannonii
KEGG pathway agv00300
Class: Metabolism > Amino acid metabolism

[Modules complete in this genome]
* Lysine biosynthesis, DAP aminotransferase pathway, aspartate => lysine (M00527)
